Organism: Wenzhouxiangella marina KCTC 42284, genome GCF_001187785.1 (Gammaproteobacteria); 38 of 67 orthologous groups of one pathway present.

- DusA, tRNA-dihydrouridine synthase (COG0042; EC 1.3.1.91): WM2015_RS05280 (WP_082169472.1, 318 aa), WM2015_RS12975 (WP_049726445.1, 336 aa)
  (1) 5,6-dihydrouridine(20) in tRNA + NADP(+) = uridine(20) in tRNA + NADPH + H(+). (2) 5,6-dihydrouridine(20) in tRNA + NAD(+) = uridine(20) in tRNA + NADH + H(+)
- MiaA, tRNA A37 N6-isopentenylltransferase MiaA (COG0324; EC 2.5.1.75): WM2015_RS06635 (WP_211260971.1, 334 aa)
  adenosine(37) in tRNA + dimethylallyl diphosphate = N(6)-dimethylallyladenosine(37) in tRNA + diphosphate
- MiaB, tRNA A37 methylthiotransferase MiaB (COG0621; EC 2.8.4.3): WM2015_RS06985 (WP_049725372.1, 449 aa), WM2015_RS07475 (WP_082169550.1, 447 aa)
  N(6)-dimethylallyladenosine(37) in tRNA + (sulfur carrier)-SH + AH2 + 2 S-adenosyl-L-methionine = 2-methylsulfanyl-N(6)-dimethylallyladenosine(37) in tRNA + (sulfur carrier)-H + 5'-deoxyadenosine + L-methionine + A + S-adenosyl-L-homocysteine + 2 H(+)
- TsaB, tRNA A37 threonylcarbamoyladenosine modification protein TsaB (COG1214): WM2015_RS03090 (WP_049724666.1, 221 aa)
- TsaC, tRNA A37 threonylcarbamoyladenosine synthetase subunit TsaC/SUA5/YrdC (COG0009; EC 2.7.7.87): WM2015_RS01625 (WP_049724397.1, 418 aa)
  L-threonine + hydrogencarbonate + ATP = L-threonylcarbamoyladenylate + diphosphate + H2O
- TsaD, tRNA A37 threonylcarbamoyltransferase TsaD (COG0533; EC 2.3.1.234): WM2015_RS01425 (WP_049724360.1, 342 aa)
  L-threonylcarbamoyladenylate + adenosine(37) in tRNA = N(6)-L-threonylcarbamoyladenosine(37) in tRNA + AMP + H(+)
- TsaE, tRNA A37 threonylcarbamoyladenosine biosynthesis protein TsaE (COG0802): WM2015_RS09385 (WP_245609753.1, 143 aa)
- TrmB, tRNA G46 N7-methylase TrmB (COG0220; EC 2.1.1.33): WM2015_RS01865 (WP_049724443.1, 232 aa), WM2015_RS05320 (WP_049725072.1, 231 aa)
  guanosine(46) in tRNA + S-adenosyl-L-methionine = N(7)-methylguanosine(46) in tRNA + S-adenosyl-L-homocysteine
- TrmD, tRNA G37 N-methylase TrmD (COG0336; EC 2.1.1.228): WM2015_RS08245 (WP_049725594.1, 248 aa)
  guanosine(37) in tRNA + S-adenosyl-L-methionine = N(1)-methylguanosine(37) in tRNA + S-adenosyl-L-homocysteine + H(+)
- MnmA, tRNA U34 2-thiouridine synthase MnmA/TrmU, contains the PP-loop ATPase domain (COG0482; EC 2.8.1.13): WM2015_RS07150 (WP_156200972.1, 370 aa)
  S-sulfanyl-L-cysteinyl-[protein] + uridine(34) in tRNA + AH2 + ATP = 2-thiouridine(34) in tRNA + L-cysteinyl-[protein] + A + AMP + diphosphate + H(+)
- MnmC, tRNA U34 5-methylaminomethyl-2-thiouridine-forming methyltransferase MnmC (COG4121; EC 2.1.1.61): WM2015_RS01740 (WP_049724419.1, 617 aa)
  5-aminomethyl-2-thiouridine(34) in tRNA + S-adenosyl-L-methionine = 5-methylaminomethyl-2-thiouridine(34) in tRNA + S-adenosyl-L-homocysteine + H(+)
- MnmE, tRNA U34 5-carboxymethylaminomethyl modifying GTPase MnmE/TrmE (COG0486): WM2015_RS15440 (WP_156201312.1, 442 aa)
- MnmG, tRNA U34 5-carboxymethylaminomethyl modifying enzyme MnmG/GidA (COG0445): WM2015_RS12610 (WP_049727091.1, 626 aa)
- PcnB, tRNA nucleotidyltransferase/poly(A) polymerase (COG0617; EC 2.7.7.72): WM2015_RS04590 (WP_049724941.1, 434 aa), WM2015_RS12930 (WP_049727097.1, 407 aa)
  a tRNA precursor + 2 CTP + ATP = a tRNA with a 3' CCA end + 3 diphosphate
- QueA, S-adenosylmethionine:tRNA-ribosyltransferase-isomerase (queuine synthetase) (COG0809; EC 2.4.99.17): WM2015_RS10760 (WP_049727064.1, 339 aa)
  7-aminomethyl-7-carbaguanosine(34) in tRNA + S-adenosyl-L-methionine = epoxyqueuosine(34) in tRNA + adenine + L-methionine + 2 H(+)
- QueC, 7-cyano-7-deazaguanine synthase (queuosine biosynthesis) (COG0603; EC 6.3.4.20): WM2015_RS02015 (WP_049724467.1, 226 aa)
  7-carboxy-7-carbaguanine + NH4(+) + 2 ATP = 7-cyano-7-carbaguanine + 2 AMP + 2 diphosphate + 2 H(+)
- QueD, 6-pyruvoyl-tetrahydropterin synthase (COG0720; EC 4.1.2.50): WM2015_RS02760 (WP_049724606.1, 118 aa), WM2015_RS14835 (WP_049726794.1, 132 aa)
  7,8-dihydroneopterin 3'-triphosphate + H2O = 6-carboxy-5,6,7,8-tetrahydropterin + triphosphate + acetaldehyde + 2 H(+)
- QueE, 7-carboxy-7-deazaguanine synthase NrdG/QueE (COG0602; EC:4.3.99.3): WM2015_RS02620 (WP_049724579.1, 227 aa)
  6-carboxy-5,6,7,8-tetrahydropterin + H(+) = 7-carboxy-7-carbaguanine + NH4(+)
- QueFC, NADPH-dependent 7-cyano-7-deazaguanine reductase QueF, C-terminal domain (COG0780; EC 1.7.1.13): WM2015_RS08360 (WP_049725615.1, 129 aa)
  7-aminomethyl-7-carbaguanine + 2 NADP(+) = 7-cyano-7-carbaguanine + 2 NADPH + 3 H(+)
- QueG, Epoxyqueuosine reductase QueG (queuosine biosynthesis) (COG1600; EC 1.17.99.6): WM2015_RS09395 (WP_049725799.1, 362 aa)
  epoxyqueuosine(34) in tRNA + AH2 = queuosine(34) in tRNA + A + H2O
- SpoU, tRNA G18 (ribose-2'-O)-methylase SpoU (COG0566; EC 2.1.1.34): WM2015_RS01490 (WP_049724372.1, 204 aa), WM2015_RS08400 (WP_049725621.1, 245 aa)
  guanosine(18) in tRNA + S-adenosyl-L-methionine = 2'-O-methylguanosine(18) in tRNA + S-adenosyl-L-homocysteine + H(+)
- TadA, tRNA(Arg) A34 adenosine deaminase TadA (COG0590; EC 3.5.4.33): WM2015_RS06915 (WP_049725360.1, 150 aa), WM2015_RS08395 (WP_049725620.1, 191 aa)
  adenosine(34) in tRNA + H2O + H(+) = inosine(34) in tRNA + NH4(+)
- RluF, tRNA(Tyr)-35 pseudouridylate synthase RluF (COG1187): WM2015_RS00595 (WP_260319123.1, 178 aa), WM2015_RS08390 (WP_082169572.1, 314 aa)
- Tgt, Queuine/archaeosine tRNA-ribosyltransferase (COG0343; EC 2.4.2.29): WM2015_RS10755 (WP_049726047.1, 368 aa)
  7-aminomethyl-7-carbaguanine + guanosine(34) in tRNA = 7-aminomethyl-7-carbaguanosine(34) in tRNA + guanine
- TilS, tRNA(Ile)-lysidine synthase TilS/MesJ or tRNA-C32 2-thiocytidine synthase TtcA (COG0037; EC 6.3.4.19;EC 2.8.1.-): WM2015_RS08685 (WP_049725668.1, 434 aa)
  cytidine(34) in tRNA(Ile2) + L-lysine + ATP = lysidine(34) in tRNA(Ile2) + AMP + diphosphate + H(+)
- Trm4, tRNA-C34 or C48 C5-methylase Trm4/Trm9 (COG0144; EC:2.1.1.229;EC 2.1.1.-): WM2015_RS01595 (WP_049724391.1, 438 aa)
  5-(carboxymethyl)uridine(34) in tRNA + S-adenosyl-L-methionine = 5-(2-methoxy-2-oxoethyl)uridine(34) in tRNA + S-adenosyl-L-homocysteine
- Trm7, tRNA-C32/G34 (ribose-2'-O)-methylase Trm7 (COG0293; EC 2.1.1.205): WM2015_RS08855 (WP_049725696.1, 200 aa)
  cytidine(32)/guanosine(34) in tRNA + 2 S-adenosyl-L-methionine = 2'-O-methylcytidine(32)/2'-O-methylguanosine(34) in tRNA + 2 S-adenosyl-L-homocysteine + 2 H(+)
- TrmA, tRNA/tmRNA/rRNA uracil-C5-methylase, TrmA/RlmC/RlmD family (COG2265; EC 2.1.1.35;EC 2.1.1.189;EC 2.1.1.190): WM2015_RS06810 (WP_049725343.1, 442 aa)
  uridine(54) in tRNA + S-adenosyl-L-methionine = 5-methyluridine(54) in tRNA + S-adenosyl-L-homocysteine + H(+); uridine(747) in 23S rRNA + S-adenosyl-L-methionine = 5-methyluridine(747) in 23S rRNA + S-adenosyl-L-homocysteine + H(+); uridine(1939) in 23S rRNA + S-adenosyl-L-methionine = 5-methyluridine(1939) in 23S rRNA + S-adenosyl-L-homocysteine + H(+)
- TrmJ, tRNA-C32,U32 (ribose-2'-O)-methylase TrmJ or a related methyltransferase (COG0565; EC 2.1.1.200): WM2015_RS12270 (WP_049726318.1, 250 aa)
  (1) cytidine(32) in tRNA + S-adenosyl-L-methionine = 2'-O-methylcytidine(32) in tRNA + S-adenosyl-L-homocysteine + H(+). (2) uridine(32) in tRNA + S-adenosyl-L-methionine = 2'-O-methyluridine(32) in tRNA + S-adenosyl-L-homocysteine + H(+)
- CmoB, tRNA-U34 carboxymethyltransferase CmoB (COG0500; EC 2.5.1.-): WM2015_RS09225 (WP_049725766.1, 271 aa), WM2015_RS14845 (WP_049726796.1, 279 aa)
- CmoM, tRNA-U34 5-carboxymethoxyuridine methylase CmoM (COG2227; EC:2.1.1.-): WM2015_RS06840 (WP_049725348.1, 212 aa), WM2015_RS08645 (WP_049725660.1, 240 aa), WM2015_RS09545 (WP_049725826.1, 208 aa), WM2015_RS10195 (WP_049725947.1, 259 aa)
- TapT, tRNA-U47 aminocarboxypropyltransferase TapT (COG1187; EC:2.5.1.25): WM2015_RS00595 (WP_260319123.1, 178 aa), WM2015_RS08390 (WP_082169572.1, 314 aa)
  a uridine in tRNA + S-adenosyl-L-methionine = a 3-[(3S)-3-amino-3-carboxypropyl]uridine in tRNA + S-methyl-5'-thioadenosine + H(+)
- TrmL, tRNA(Leu) C34 or U34 (ribose-2'-O)-methylase TrmL, contains SPOUT domain (COG0219; EC 2.1.1.207): WM2015_RS08120 (WP_049727022.1, 157 aa)
  (1) cytidine(34) in tRNA + S-adenosyl-L-methionine = 2'-O-methylcytidine(34) in tRNA + S-adenosyl-L-homocysteine + H(+). (2) 5-carboxymethylaminomethyluridine(34) in tRNA(Leu) + S-adenosyl-L-methionine = 5-carboxymethylaminomethyl-2'-O-methyluridine(34) in tRNA(Leu) + S-adenosyl-L-homocysteine + H(+)
- TrmR, tRNA 5-hydroxyU34 O-methylase TrmR/YrrM (COG4122; EC 2.1.1.-): WM2015_RS12540 (WP_049726368.1, 201 aa)
- Trm14, tRNA-G6 N2-methylase Trm14 (COG0116; EC 2.1.1.256): WM2015_RS01640 (WP_049724400.1, 700 aa)
  guanosine(6) in tRNA + S-adenosyl-L-methionine = N(2)-methylguanosine(6) in tRNA + S-adenosyl-L-homocysteine + H(+)
- TruA, tRNA-U38,U39,U40 pseudouridine synthase TruA (COG0101; EC 5.4.99.12): WM2015_RS10360 (WP_049725976.1, 266 aa)
  uridine(38/39/40) in tRNA = pseudouridine(38/39/40) in tRNA
- TruB, tRNA-U55 pseudouridine synthase TruB (COG0130; EC 5.4.99.25): WM2015_RS03085 (WP_049724665.1, 301 aa)
  uridine(55) in tRNA = pseudouridine(55) in tRNA
- TruD, tRNA(Glu) U13 pseudouridine synthase TruD (COG0585; EC 5.4.99.27): WM2015_RS12235 (WP_049726312.1, 344 aa)
  uridine(13) in tRNA = pseudouridine(13) in tRNA
Not found in this genome: MiaE (COG4445), TcdA (COG1179), Bud32 (COG3642), Pcc1 (COG2892), Trm11 (COG1041), CCA1 (COG1746), Cgi121 (COG1617), Gcd14 (COG2519), Pus10 (COG1258), SEN2 (COG1676), SelU (COG2603), Tan1 (COG1818), Thg1 (COG4021), TiaS (COG1571), TmcA (COG1444), TmcAL (COG1323), Trl1 (COG5324), Trm5 (COG2520), TrmFO (COG1206), Dcm (COG0270), TrmK (COG2384), TrmN6 (COG4123), TrmO (COG1720), TrmY (COG1901), Trm1 (COG1867), Trm10 (COG2419), Tyw1 (COG0731), Tyw3 (COG1590),  (COG2117)

Pathway or system: tRNA modification.
